Organism: Gallus gallus

Inferred computationally, by protein orthology, from the curated human pathway; names of forms and residue numbers follow that pathway's proteins.

Steps in order:

Reaction 1: Octanoyl-CoA+FAD => trans-Oct-2-enoyl-CoA+FADH2
Inputs: FAD + Octanoyl-CoA + H+
Outputs: FADH2 + trans-Oct-2-enoyl-CoA
Compartment: mitochondrial matrix
Catalyst: ACADM tetramer, acyl-CoA dehydrogenase activity (EC 1.3.99.3)
Where:
  ACADM tetramer = complex of 4 LOC121108947
References, PMID: 3597357, 13295225
Follows, from another pathway: 3-oxodecanoyl-CoA + CoA => octanoyl-CoA + acetyl-CoA
Leads to: step 2

Reaction 2: (2E)-octenoyl-CoA + H2O => (3S)-hydroxyoctanoyl-CoA
Inputs: H2O + trans-Oct-2-enoyl-CoA
Outputs: (S)-Hydroxyoctanoyl-CoA
Compartment: mitochondrial matrix
Catalyst: ECHS1 hexamer, enoyl-CoA hydratase activity (active unit: ECHS1) (EC 4.2.1.17)
Where:
  (S)-Hydroxyoctanoyl-CoA = (S)-3-hydroxyoctanoyl-CoA(4-)
  ECHS1 hexamer = complex of 6 ECHS1
References, PMID: 13295248
Leads to: step 3

Reaction 3: (S)-Hydroxyoctanoyl-CoA+NAD => 3-Oxooctanoyl-CoA+NADH+H
Inputs: (S)-Hydroxyoctanoyl-CoA + NAD
Outputs: NADH + H+ + 3-Oxooctanoyl-CoA
Compartment: mitochondrial matrix
Catalyst: HADH dimer, (3S)-3-hydroxyacyl-CoA dehydrogenase (NAD+) activity (EC 1.1.1.35)
Where:
  HADH dimer = complex of 2 HADH
References, PMID: 8687463
Leads to: step 4
Leads on, in another pathway, to: NADH enters the respiratory chain at Complex I

Reaction 4: 3-oxooctanoyl-CoA + CoA => hexanoyl-CoA + acetyl-CoA
Inputs: CoA + 3-Oxooctanoyl-CoA
Outputs: Ac-CoA + HX-CoA
Compartment: mitochondrial matrix
Catalyst: Trifunctional Protein, acetyl-CoA C-acyltransferase activity (EC 2.3.1.16)
Where:
  CoA = coenzyme A(4-)
  Ac-CoA = acetyl-CoA(4-)
  HX-CoA = hexanoyl-CoA(4-)
  Trifunctional Protein = complex of 2 HADHA, 2 HADHB
References, PMID: 1550553
Leads on, in another pathway, to: Hexanoyl-CoA+FAD => trans-Hex-2-enoyl-CoA+FADH2

Genes (5): ECHS1, HADH, HADHA, HADHB, LOC121108947

Pathway: Beta oxidation of octanoyl-CoA to hexanoyl-CoA
Reactome R-GGA-77348; GO: fatty acid beta-oxidation (GO:0006635)

Parent pathway: mitochondrial fatty acid beta-oxidation of saturated fatty acids